UDP-N-acetyl-alpha-D-glucosamine biosynthesis in Kutzneria buriramensis

Class: Nucleotide-sugar biosynthesis. Proteins placed by automatic annotation (unreviewed entries).

Sub-pathway: UDP-N-acetyl-alpha-D-glucosamine from N-acetyl-alpha-D-glucosamine 1-phosphate
Step 1 of 1: UDP-N-acetylglucosamine diphosphorylase (EC 2.7.7.23); glucosamine-1-phosphate N-acetyltransferase (EC 2.3.1.157). Genes: glmU (BCF44_111119, A0A3E0HBY5)
  N-acetyl-alpha-D-glucosamine 1-phosphate + UTP + H(+) = UDP-N-acetyl-alpha-D-glucosamine + diphosphate [RHEA:13509]
  alpha-D-glucosamine 1-phosphate + acetyl-CoA = N-acetyl-alpha-D-glucosamine 1-phosphate + CoA + H(+) [RHEA:13725]
